AGORA2 Enterococcus faecalis ERR2230084: Nucleotide interconversion
Organism: Enterococcus faecalis ERR2230084
61 reactions and 30 genes.

1. 2,3-Cyclic UMP 3-nucleotidohydrolase (23PDE2), EC 3.1.4.16
   2,3-cyclic UMP(1-) + H2O => 3-UMP(2-) + H+  (cytosol)
   Genes: ERR2230084.contigs.RAST.CDS.465 or ERR2230084.contigs.RAST.CDS.959
   MetaNetX MNXR34

2. 2,3-Cyclic CMP 3-nucleotidohydrolase (23PDE4), EC 3.1.4.16
   2,3-Cyclic CMP + H2O => 3-cmp + H+  (cytosol)
   Genes: ERR2230084.contigs.RAST.CDS.959 or ERR2230084.contigs.RAST.CDS.465
   MetaNetX MNXR35

3. 2,3-Cyclic AMP 3-nucleotidohydrolase (23PDE7), EC 3.1.4.16
   2,3-Cyclic AMP + H2O => 3-AMP(2-) + H+  (cytosol)
   Genes: ERR2230084.contigs.RAST.CDS.959 or ERR2230084.contigs.RAST.CDS.465
   MetaNetX MNXR36

4. 2,3-Cyclic GMP 3-nucleotidohydrolase (23PDE9), EC 3.1.4.16
   2,3-Cyclic GMP + H2O => 3-GMP + H+  (cytosol)
   Genes: ERR2230084.contigs.RAST.CDS.465 or ERR2230084.contigs.RAST.CDS.959
   MetaNetX MNXR37

5. Adenylate Kinase (ADK1), EC 2.7.4.3
   AMP + ATP <=> 2 ADP  (cytosol)
   Genes: ERR2230084.contigs.RAST.CDS.2661
   Rhea 12976; KEGG R00127; MetaNetX MNXR95450

6. adenylate kinase (Inorganic triphosphate) (ADK2), EC 2.7.4.3
   AMP + triphosphate(5-) <=> ADP + Diphosphate  (cytosol)
   Genes: ERR2230084.contigs.RAST.CDS.2661
   MetaNetX MNXR480

7. Adenylate Cyclase (ADNCYC), EC 4.6.1.1
   ATP => 3,5-cyclic AMP(1-) + Diphosphate  (cytosol)
   Genes: ERR2230084.contigs.RAST.CDS.1863 or ERR2230084.contigs.RAST.CDS.1863
   Rhea 15392; KEGG R00089; MetaNetX MNXR95444

8. ADPribose Diphosphatase (ADPRDP), EC 3.6.1.13
   ADPribose + H2O => AMP + 2 H+ + alpha-D-Ribose 5-phosphate  (cytosol)
   Genes: ERR2230084.contigs.RAST.CDS.385
   MetaNetX MNXR95480

9. 3, 5-Bisphosphate Nucleotidase (BPNT), EC 3.1.3.7, 3.1.3.97
   H2O + adenosine 3,5-bismonophosphate(4-) => AMP + phosphate  (cytosol)
   Rhea 10043; KEGG R00188; MetaNetX MNXR96321

10. ATPcytidine 5-Phosphotransferase (CYTDK1), EC 2.7.1.213, 2.7.1.48
   ATP + Cytidine => ADP + CMP + H+  (cytosol)
   Genes: ERR2230084.contigs.RAST.CDS.495
   Rhea 24677; KEGG R00513; MetaNetX MNXR97041

11. cytidine kinase (GTP) (CYTDK2), EC 2.7.1.213, 2.7.1.48
   Cytidine + GTP => CMP + GDP + H+  (cytosol)
   Genes: ERR2230084.contigs.RAST.CDS.495
   Rhea 28165; KEGG R00517; MetaNetX MNXR97042

12. Cytidylate Kinase (CMP) (CYTK1), EC 2.7.4.14, 2.7.4.25
   ATP + CMP <=> ADP + CDP  (cytosol)
   Genes: ERR2230084.contigs.RAST.CDS.2496
   Rhea 11603; KEGG R00512; MetaNetX MNXR97047

13. Nucleoside-Diphosphate Kinase (ATP:CDP) (NDPK3), EC 2.7.4.6
   ATP + CDP <=> ADP + CTP  (cytosol)
   Genes: ERR2230084.contigs.RAST.CDS.846
   Rhea 25240; KEGG R00570; MetaNetX MNXR101936

14. ribonucleoside-triphosphate reductase (CTP) (RNTR3), EC 1.17.4.2
   CTP + Reduced thioredoxin => dCTP + H2O + Oxidized thioredoxin  (cytosol)
   Genes: ERR2230084.contigs.RAST.CDS.333
   KEGG R02022; MetaNetX MNXR104076

15. Nucleoside-Diphosphate Kinase (ATP:dCDP) (NDPK7), EC 2.7.4.6
   ATP + dCDP <=> ADP + dCTP  (cytosol)
   Genes: ERR2230084.contigs.RAST.CDS.846
   Rhea 27681; KEGG R02326; MetaNetX MNXR101939

16. Ribonucleoside-Diphosphate Reductase (CDP) (RNDR3), EC 1.17.4.1
   CDP + Reduced thioredoxin => dCDP + H2O + Oxidized thioredoxin  (cytosol)
   Genes: (ERR2230084.contigs.RAST.CDS.2556 or ERR2230084.contigs.RAST.CDS.1923) and ERR2230084.contigs.RAST.CDS.1924 and ERR2230084.contigs.RAST.CDS.1925
   KEGG R02024; MetaNetX MNXR104064

17. Cytidylate Kinase (dCMP) (CYTK2), EC 2.7.4.13, 2.7.4.14, 2.7.4.25
   ATP + dCMP <=> ADP + dCDP  (cytosol)
   Genes: ERR2230084.contigs.RAST.CDS.2496
   Rhea 25097; KEGG R01665; MetaNetX MNXR97053

18. Deoxyuridine Kinase (ATP:Deoxyuridine) (DURIK1), EC 2.7.1.145, 2.7.1.21
   ATP + Deoxyuridine => ADP + dUMP + H+  (cytosol)
   Genes: ERR2230084.contigs.RAST.CDS.1759
   Rhea 28209; KEGG R02099; MetaNetX MNXR97817

19. Thymidylate Synthase (TMDS), EC 2.1.1.45
   dUMP + 5,10-Methylenetetrahydrofolate => 7,8-Dihydrofolate + dTMP  (cytosol)
   Genes: ERR2230084.contigs.RAST.CDS.2468
   KEGG R02101; MetaNetX MNXR104889

20. DTMP Kinase (DTMPK), EC 2.7.4.12, 2.7.4.13, 2.7.4.9
   ATP + dTMP => ADP + dTDP  (cytosol)
   Genes: ERR2230084.contigs.RAST.CDS.323
   Rhea 13520; KEGG R02094; MetaNetX MNXR97804

21. Nucleoside-Diphosphate Kinase (ATP:dTDP) (NDPK4), EC 2.7.4.6
   ATP + dTDP <=> ADP + dTTP  (cytosol)
   Genes: ERR2230084.contigs.RAST.CDS.846
   Rhea 27685; KEGG R02093; MetaNetX MNXR101937

22. Deoxyuridine Phosphorylase (DURIPP), EC 2.4.2.1, 2.4.2.2, 2.4.2.3, 2.4.2.4
   Deoxyuridine + phosphate <=> 2-Deoxy-D-ribose 1-phosphate + uracil  (cytosol)
   Genes: (ERR2230084.contigs.RAST.CDS.2622 or ERR2230084.contigs.RAST.CDS.2623) or ERR2230084.contigs.RAST.CDS.2612
   Rhea 22827; KEGG R02484; MetaNetX MNXR97818

23. Guanylate Kinase (GMP:ATP) (GK1), EC 2.7.4.8
   ATP + GMP <=> ADP + GDP  (cytosol)
   Genes: ERR2230084.contigs.RAST.CDS.2160 or ERR2230084.contigs.RAST.CDS.1796
   Rhea 20783; KEGG R00332; MetaNetX MNXR100144

24. GMP Reductase (GMPR), EC 1.7.1.7
   GMP + 2 H+ + NADPH => IMP + NADP+ + Ammonium  (cytosol)
   Genes: ERR2230084.contigs.RAST.CDS.1683
   Rhea 17188; KEGG R01134; MetaNetX MNXR100382

25. Adenylosuccinate Synthase (ADSS), EC 6.3.4.4
   L-aspartate + GTP + IMP => N6-(1,2-Dicarboxyethyl)-AMP + GDP + 2 H+ + phosphate  (cytosol)
   Genes: ERR2230084.contigs.RAST.CDS.916
   Rhea 15756; KEGG R01135; MetaNetX MNXR95495

26. IMP Dehydrogenase (IMPD), EC 1.1.1.205
   H2O + IMP + NAD+ => H+ + NADH + Xanthosine 5-phosphate  (cytosol)
   Genes: ERR2230084.contigs.RAST.CDS.865
   Rhea 11711; KEGG R01130; MetaNetX MNXR100830

27. 5-Nucleotidase (XMP) (NTD10), EC 3.1.3.5
   H2O + Xanthosine 5-phosphate => phosphate + xanthosine  (cytosol)
   Genes: ERR2230084.contigs.RAST.CDS.959
   Rhea 28533; KEGG R02719; MetaNetX MNXR102029

28. Purine-Nucleoside Phosphorylase (Xanthosine) (PUNP7), EC 2.4.2.-, 2.4.2.1
   phosphate + xanthosine <=> alpha-D-Ribose 1-phosphate + Xanthine  (cytosol)
   Genes: ERR2230084.contigs.RAST.CDS.2622 or ERR2230084.contigs.RAST.CDS.2623
   Rhea 27641; KEGG R02297; MetaNetX MNXR103349

29. Purine-Nucleoside Phosphorylase (Adenosine) (PUNP1), EC 2.4.2.1
   Adenosine + phosphate <=> Adenine + alpha-D-Ribose 1-phosphate  (cytosol)
   Genes: ERR2230084.contigs.RAST.CDS.2622 or ERR2230084.contigs.RAST.CDS.2623
   Rhea 27645; KEGG R01561; MetaNetX MNXR103343

30. adenine deaminase (ADD), EC 3.5.4.2
   Adenine + H2O + H+ => Hypoxanthine + Ammonium  (cytosol)
   Genes: ERR2230084.contigs.RAST.CDS.1609
   Rhea 23691; KEGG R01244; MetaNetX MNXR95443

31. hypoxanthine dehydrogenase (HXAND), EC 1.17.1.4
   H2O + Hypoxanthine + NAD+ => H+ + NADH + Xanthine  (cytosol)
   Genes: ERR2230084.contigs.RAST.CDS.1773 or ERR2230084.contigs.RAST.CDS.1773
   Rhea 24673; KEGG R01768; MetaNetX MNXR100747

32. Xanthosine hydrolase (XTSNH), EC 3.2.2.8
   H2O + xanthosine => D-ribose + Xanthine  (cytosol)
   Genes: ERR2230084.contigs.RAST.CDS.1223
   MetaNetX MNXR70077

33. Inosine hydrolase (INSH), EC 3.2.2.8
   H2O + Inosine => Hypoxanthine + D-ribose  (cytosol)
   Genes: ERR2230084.contigs.RAST.CDS.1223
   MetaNetX MNXR69281

34. Nucleoside-Diphosphate Kinase (ATP:GDP) (NDPK1), EC 2.7.4.6
   ATP + GDP <=> ADP + GTP  (cytosol)
   Genes: ERR2230084.contigs.RAST.CDS.846
   Rhea 27689; KEGG R00330; MetaNetX MNXR96119

35. Nucleoside-Diphosphate Kinase (ATP:UDP) (NDPK2), EC 2.7.4.6
   ATP + UDP <=> ADP + UTP  (cytosol)
   Genes: ERR2230084.contigs.RAST.CDS.846
   Rhea 25101; KEGG R00156; MetaNetX MNXR101935

36. CTP Synthase (NH3) (CTPS1), EC 6.3.4.2
   ATP + Ammonium + UTP => ADP + CTP + 2 H+ + phosphate  (cytosol)
   Genes: ERR2230084.contigs.RAST.CDS.1540
   Rhea 16600; KEGG R00571; MetaNetX MNXR96944

37. UTPcytidine 5-phosphotransferase (CYTDK4), EC 2.7.1.48
   Cytidine + UTP => CMP + H+ + UDP  (cytosol)
   Genes: ERR2230084.contigs.RAST.CDS.495
   MetaNetX MNXR73672

38. ribonucleoside-triphosphate reductase (UTP) (RNTR4), EC 1.17.4.2
   Reduced thioredoxin + UTP => dUTP + H2O + Oxidized thioredoxin  (cytosol)
   Genes: ERR2230084.contigs.RAST.CDS.333
   KEGG R02023; MetaNetX MNXR104079

39. Nucleoside-Diphosphate Kinase (ATP:dUDP) (NDPK6), EC 2.7.4.6
   ATP + dUDP <=> ADP + dUTP  (cytosol)
   Genes: ERR2230084.contigs.RAST.CDS.846
   Rhea 28585; KEGG R02331; MetaNetX MNXR101938

40. 5-Nucleotidase (AMP) (NTD7), EC 3.1.3.5
   AMP + H2O => Adenosine + phosphate  (cytosol)
   Genes: ERR2230084.contigs.RAST.CDS.959
   Rhea 29378; KEGG R00183; MetaNetX MNXR102037

41. 5-Nucleotidase (GMP) (NTD9), EC 3.1.3.5
   GMP + H2O => Guanosine + phosphate  (cytosol)
   Genes: ERR2230084.contigs.RAST.CDS.959
   Rhea 27717; KEGG R01227; MetaNetX MNXR100381

42. Guanosine ribohydrolase (GNNUC), EC 3.2.2.1
   Guanosine + H2O => Guanine + D-ribose  (cytosol)
   Genes: ERR2230084.contigs.RAST.CDS.1223
   MetaNetX MNXR69180

43. Ribonucleoside-Diphosphate Reductase (ADP) (RNDR1), EC 1.17.4.1
   ADP + Reduced thioredoxin => dADP + H2O + Oxidized thioredoxin  (cytosol)
   Genes: (ERR2230084.contigs.RAST.CDS.2556 or ERR2230084.contigs.RAST.CDS.1923) and ERR2230084.contigs.RAST.CDS.1925 and ERR2230084.contigs.RAST.CDS.1924
   KEGG R02017; MetaNetX MNXR104060

44. guanylate kinase (GMPdATP) (GK2), EC 2.7.4.8
   dATP + GMP <=> dADP + GDP  (cytosol)
   Genes: ERR2230084.contigs.RAST.CDS.1796 or ERR2230084.contigs.RAST.CDS.2160
   MetaNetX MNXR69139

45. Nucleoside-Diphosphate Kinase (ATP:dADP) (NDPK8), EC 2.7.4.6
   ATP + dADP <=> ADP + dATP  (cytosol)
   Genes: ERR2230084.contigs.RAST.CDS.846
   Rhea 27677; KEGG R01137; MetaNetX MNXR101940

46. ATP:AMP Phosphotransferase Ec:2.7.4.11 (r0345)
   ATP + dAMP(2-) <=> ADP + dADP  (cytosol)
   Genes: ERR2230084.contigs.RAST.CDS.2661
   MetaNetX MNXR68634

47. Ribonucleoside-Diphosphate Reductase (GDP) (RNDR2), EC 1.17.4.1
   GDP + Reduced thioredoxin => dGDP + H2O + Oxidized thioredoxin  (cytosol)
   Genes: ERR2230084.contigs.RAST.CDS.1924 and ERR2230084.contigs.RAST.CDS.1925 and (ERR2230084.contigs.RAST.CDS.2556 or ERR2230084.contigs.RAST.CDS.1923)
   KEGG R02019; MetaNetX MNXR104062

48. Deoxyguanylate Kinase (dGMP:ATP) (DGK1), EC 2.7.4.12, 2.7.4.13, 2.7.4.8
   ATP + dGMP <=> ADP + dGDP  (cytosol)
   Genes: ERR2230084.contigs.RAST.CDS.1796 or ERR2230084.contigs.RAST.CDS.2160
   Rhea 12700; KEGG R02090; MetaNetX MNXR97320

49. Nucleoside-Diphosphate Kinase (ATP:dGDP) (NDPK5), EC 2.7.4.6
   ATP + dGDP <=> ADP + dGTP  (cytosol)
   Genes: ERR2230084.contigs.RAST.CDS.846
   Rhea 27693; KEGG R01857; MetaNetX MNXR96118

50. Ribonucleoside-Diphosphate Reductase (UDP) (RNDR4), EC 1.17.4.1
   Reduced thioredoxin + UDP => dUDP + H2O + Oxidized thioredoxin  (cytosol)
   Genes: ERR2230084.contigs.RAST.CDS.1925 and ERR2230084.contigs.RAST.CDS.1924 and (ERR2230084.contigs.RAST.CDS.2556 or ERR2230084.contigs.RAST.CDS.1923)
   KEGG R02018; MetaNetX MNXR104066

51. ribonucleoside-triphosphate reductase (ATP) (RNTR1), EC 1.17.4.2
   ATP + Reduced thioredoxin => dATP + H2O + Oxidized thioredoxin  (cytosol)
   Genes: ERR2230084.contigs.RAST.CDS.333
   KEGG R02014; MetaNetX MNXR104070

52. ribonucleoside-triphosphate reductase (GTP) (RNTR2), EC 1.17.4.2
   GTP + Reduced thioredoxin => dGTP + H2O + Oxidized thioredoxin  (cytosol)
   Genes: ERR2230084.contigs.RAST.CDS.333
   KEGG R02020; MetaNetX MNXR104073

53. Thymidine Kinase (ATP:Thymidine) (TMDK1), EC 2.7.1.145, 2.7.1.21
   ATP + Thymidine => ADP + dTMP + H+  (cytosol)
   Genes: ERR2230084.contigs.RAST.CDS.1759
   KEGG R01567; MetaNetX MNXR104885

54. uridylate kinase (UMP) (URIDK1), EC 2.7.4.22
   ATP + UMP => ADP + UDP  (cytosol)

55. ITPcytidine 5-phosphotransferase (CYTDK3), EC 2.7.4.14
   Cytidine + ITP(3-) => CMP + H+ + IDP(3-)  (cytosol)
   Genes: ERR2230084.contigs.RAST.CDS.2496
   MetaNetX MNXR73711

56. Nucleoside-Diphosphate Kinase (ATP:IDP) (NDPK9), EC 2.7.4.6
   ATP + IDP(3-) <=> ADP + ITP(3-)  (cytosol)
   Genes: ERR2230084.contigs.RAST.CDS.846
   Rhea 30350; KEGG R00722; MetaNetX MNXR101941

57. Deoxyadenosine Deaminase (DADA), EC 3.5.4.4
   2-deoxyadenosine + H2O + H+ => Deoxyinosine + Ammonium  (cytosol)
   Genes: ERR2230084.contigs.RAST.CDS.2610
   Rhea 28193; KEGG R02556; MetaNetX MNXR97076

58. Deoxyadenosine Kinase (DADNK), EC 2.7.1.145, 2.7.1.74, 2.7.1.76
   ATP + 2-deoxyadenosine => ADP + dAMP(2-) + H+  (cytosol)
   Genes: ERR2230084.contigs.RAST.CDS.576 and ERR2230084.contigs.RAST.CDS.576
   Rhea 23455; KEGG R02089; MetaNetX MNXR97079

59. 5-Nucleotidase (dAMP) (NTD6), EC 3.1.3.5, 3.1.3.89
   dAMP(2-) + H2O => 2-deoxyadenosine + phosphate  (cytosol)
   Genes: ERR2230084.contigs.RAST.CDS.959
   Rhea 29374; KEGG R02088; MetaNetX MNXR102036

60. 5-Nucleotidase (dGMP) (NTD8), EC 3.1.3.5, 3.1.3.89
   dGMP + H2O => Deoxyguanosine + phosphate  (cytosol)
   Genes: ERR2230084.contigs.RAST.CDS.959
   Rhea 29382; KEGG R01968; MetaNetX MNXR102038

61. ATP:Deoxyguanosine 5-Phosphotransferase (r0456), EC 2.7.1.113
   ATP + Deoxyguanosine => ADP + dGMP + H+  (cytosol)
   Genes: ERR2230084.contigs.RAST.CDS.576 and ERR2230084.contigs.RAST.CDS.576
   MetaNetX MNXR1527

Genes: ERR2230084.contigs.RAST.CDS.465, ERR2230084.contigs.RAST.CDS.959, ERR2230084.contigs.RAST.CDS.1609, ERR2230084.contigs.RAST.CDS.2661, ERR2230084.contigs.RAST.CDS.1863, ERR2230084.contigs.RAST.CDS.385, ERR2230084.contigs.RAST.CDS.916, ERR2230084.contigs.RAST.CDS.1540, ERR2230084.contigs.RAST.CDS.495, ERR2230084.contigs.RAST.CDS.2496, ERR2230084.contigs.RAST.CDS.2610, ERR2230084.contigs.RAST.CDS.576, ERR2230084.contigs.RAST.CDS.1796, ERR2230084.contigs.RAST.CDS.2160, ERR2230084.contigs.RAST.CDS.323, ERR2230084.contigs.RAST.CDS.1759, ERR2230084.contigs.RAST.CDS.2622, ERR2230084.contigs.RAST.CDS.2623, ERR2230084.contigs.RAST.CDS.2612, ERR2230084.contigs.RAST.CDS.1683, ERR2230084.contigs.RAST.CDS.1223, ERR2230084.contigs.RAST.CDS.1773, ERR2230084.contigs.RAST.CDS.865, ERR2230084.contigs.RAST.CDS.846, ERR2230084.contigs.RAST.CDS.2556, ERR2230084.contigs.RAST.CDS.1923, ERR2230084.contigs.RAST.CDS.1925, ERR2230084.contigs.RAST.CDS.1924, ERR2230084.contigs.RAST.CDS.333, ERR2230084.contigs.RAST.CDS.2468